Gut microbiome atlas model msp_1210: Alanine, aspartate and glutamate metabolism
Organism: unclassified Clostridiales 1 (metagenomic species pangenome msp_1210)
10 reactions.
The model file names no subsystems; reactions are grouped by the subsystem or pathway that their identifiers have in BiGG, VMH, KEGG or MetaCyc, so a group may be only a fragment of its pathway.

1. L-Glutamate:NADP+ oxidoreductase (deaminating), EC 1.4.1.3, 1.4.1.4
   NADPH + NH3 + 2-Oxoglutarate + H+ → H2O + NADP + L-Glutamate  (cytosol)

2. L-Glutamate:ammonia ligase (ADP-forming), EC 6.3.1.2
   ATP + NH3 + L-Glutamate → ADP + Phosphate + L-Glutamine + H+  (cytosol)

3. L-Glutamate:NADP+ oxidoreductase (transaminating), EC 1.4.1.13
   NADPH + 2-Oxoglutarate + L-Glutamine + H+ → NADP + 2 L-Glutamate  (cytosol)

4. L-Glutamate 1-carboxy-lyase, EC 4.1.1.15, 4.1.1.19
   L-Glutamate + H+ → CO2 + GABA  (cytosol)

5. 4-Aminobutanoate:2-oxoglutarate aminotransferase, EC 2.6.1.19
   2-Oxoglutarate + GABA ⇌ L-Glutamate + 4-Oxobutanoate  (cytosol)

6. L-Aspartate:2-oxoglutarate aminotransferase, EC 2.6.1.1
   2-Oxoglutarate + L-Aspartate ⇌ L-Glutamate + Oxaloacetate  (cytosol)

7. L-Glutamine amidohydrolase, EC 3.5.1.2, 3.5.1.38, 6.3.5.5
   H2O + L-Glutamine → NH3 + L-Glutamate  (cytosol)

8. L-Glutamine:D-fructose-6-phosphate aminotransferase (hexose, EC 2.6.1.16
   L-Glutamine + D-fructose-6-phosphate → L-Glutamate + D-Glucosamine phosphate  (cytosol)

9. L-Aspartate:ammonia ligase (AMP-forming), EC 6.3.1.1
   ATP + NH3 + L-Aspartate → PPi + AMP + L-Asparagine  (cytosol)

10. L-Aspartate ammonia-lyase, EC 3.5.1.38, 4.3.1.1
   L-Aspartate → NH3 + Fumarate  (cytosol)